CDP-diacylglycerol biosynthesis in Amphilophus citrinellus

Class: Phospholipid metabolism. Proteins placed by automatic annotation (unreviewed entries).

Sub-pathway: CDP-diacylglycerol from sn-glycerol 3-phosphate
Step 3 of 3: phosphatidate cytidylyltransferase (EC 2.7.7.41). Genes: ENSACIG00000018586.1 (A0A3Q0SQC7)
  a 1,2-diacyl-sn-glycero-3-phosphate + CTP + H(+) = a CDP-1,2-diacyl-sn-glycerol + diphosphate [RHEA:16229]
Step 3 of 3: phosphatidate cytidylyltransferase (EC 2.7.7.41). Genes: ENSACIG00000014521.1 (A0A3Q0S1B3)
  a 1,2-diacyl-sn-glycero-3-phosphate + CTP + H(+) = a CDP-1,2-diacyl-sn-glycerol + diphosphate [RHEA:16229]
  1-hexadecanoyl-2-(5Z,8Z,11Z,14Z-eicosatetraenoyl)-sn-glycero-3-phosphate + CTP + H(+) = 1-hexadecanoyl-2-(5Z,8Z,11Z,14Z-eicosatetraenoyl)-sn-glycero-3-cytidine-5'-diphosphate + diphosphate [RHEA:45652]
  1,2-di-(5Z,8Z,11Z,14Z)-eicosatetraenoyl-sn-glycero-3-phosphate + CTP + H(+) = 1,2-di-(5Z,8Z,11Z,14Z-eicosatetraenoyl)-sn-glycero-3-cytidine-5'-diphosphate + diphosphate [RHEA:45656]
  1-octadecanoyl-2-(5Z,8Z,11Z,14Z-eicosatetraenoyl)-sn-glycero-3-phosphate + CTP + H(+) = 1-octadecanoyl-2-(5Z,8Z,11Z,14Z-eicosatetraenoyl)-sn-glycero-3-cytidine-5'-diphosphate + diphosphate [RHEA:45648]
  1-octadecanoyl-2-(9Z,12Z-octadecadienoyl)-sn-glycero-3-phosphate + CTP + H(+) = 1-octadecanoyl-2-(9Z,12Z-octadecadienoyl)-sn-glycero-3-cytidine-5'-diphosphate + diphosphate [RHEA:45660]
  1-octadecanoyl-2-(4Z,7Z,10Z,13Z,16Z,19Z-docosahexaenoyl)-sn-glycero-3-phosphate + CTP + H(+) = 1-octadecanoyl-2-(4Z,7Z,10Z,13Z,16Z,19Z-docosahexaenoyl)-sn-glycero-3-cytidine-5'-diphosphate + diphosphate [RHEA:45668]
  1-octadecanoyl-2-(9Z-octadecenoyl)-sn-glycero-3-phosphate + CTP + H(+) = 1-octadecanoyl-2-(9Z-octadecenoyl)-sn-glycero-3-cytidine-5'-diphosphate + diphosphate [RHEA:45664]
  1,2-di-(9Z,12Z-octadecadienoyl)-sn-glycero-3-phosphate + CTP + H(+) = 1,2-di-(9Z,12Z-octadecadienoyl)-sn-glycero-3-cytidine-5'-diphosphate + diphosphate [RHEA:45672]
  1,2-di-(9Z-octadecenoyl)-sn-glycero-3-phosphate + CTP + H(+) = 1,2-di-(9Z-octadecenoyl)-sn-glycero-3-cytidine-5'-diphosphate + diphosphate [RHEA:45676]
Step 3 of 3: phosphatidate cytidylyltransferase (EC 2.7.7.41). Genes: ENSACIG00000007304.1 (A0A3Q0RAZ7)
  a 1,2-diacyl-sn-glycero-3-phosphate + CTP + H(+) = a CDP-1,2-diacyl-sn-glycerol + diphosphate [RHEA:16229]
  1-octadecanoyl-2-(9Z-octadecenoyl)-sn-glycero-3-phosphate + CTP + H(+) = 1-octadecanoyl-2-(9Z-octadecenoyl)-sn-glycero-3-cytidine-5'-diphosphate + diphosphate [RHEA:45664]
  1-octadecanoyl-2-(5Z,8Z,11Z,14Z-eicosatetraenoyl)-sn-glycero-3-phosphate + CTP + H(+) = 1-octadecanoyl-2-(5Z,8Z,11Z,14Z-eicosatetraenoyl)-sn-glycero-3-cytidine-5'-diphosphate + diphosphate [RHEA:45648]
  1-octadecanoyl-2-(4Z,7Z,10Z,13Z,16Z,19Z-docosahexaenoyl)-sn-glycero-3-phosphate + CTP + H(+) = 1-octadecanoyl-2-(4Z,7Z,10Z,13Z,16Z,19Z-docosahexaenoyl)-sn-glycero-3-cytidine-5'-diphosphate + diphosphate [RHEA:45668]
  1-hexadecanoyl-2-(5Z,8Z,11Z,14Z-eicosatetraenoyl)-sn-glycero-3-phosphate + CTP + H(+) = 1-hexadecanoyl-2-(5Z,8Z,11Z,14Z-eicosatetraenoyl)-sn-glycero-3-cytidine-5'-diphosphate + diphosphate [RHEA:45652]
  1,2-di-(9Z,12Z-octadecadienoyl)-sn-glycero-3-phosphate + CTP + H(+) = 1,2-di-(9Z,12Z-octadecadienoyl)-sn-glycero-3-cytidine-5'-diphosphate + diphosphate [RHEA:45672]
  1-octadecanoyl-2-(9Z,12Z-octadecadienoyl)-sn-glycero-3-phosphate + CTP + H(+) = 1-octadecanoyl-2-(9Z,12Z-octadecadienoyl)-sn-glycero-3-cytidine-5'-diphosphate + diphosphate [RHEA:45660]
  1,2-di-(5Z,8Z,11Z,14Z)-eicosatetraenoyl-sn-glycero-3-phosphate + CTP + H(+) = 1,2-di-(5Z,8Z,11Z,14Z-eicosatetraenoyl)-sn-glycero-3-cytidine-5'-diphosphate + diphosphate [RHEA:45656]
  1,2-di-(9Z-octadecenoyl)-sn-glycero-3-phosphate + CTP + H(+) = 1,2-di-(9Z-octadecenoyl)-sn-glycero-3-cytidine-5'-diphosphate + diphosphate [RHEA:45676]
